# Glyoxylate and dicarboxylate metabolism - Mucilaginibacter gossypii
KEGG pathway mgos00630
Organism: Mucilaginibacter gossypii (Prokaryotes > Bacteria > Bacteroidota > Mucilaginibacter)
Genes are placed on KEGG's reference pathway by orthology. The organism may not use every step.
Class: Metabolism > Carbohydrate metabolism

Propanoyl-CoA metabolism, propanoyl-CoA => succinyl-CoA (module M00741, partly present)
(1) Propanoyl-CoA => (S)-Methylmalonyl-CoA. ATP + Propanoyl-CoA + HCO3- <=> ADP + Orthophosphate + (S)-Methylmalonyl-CoA (R01859, EC 6.4.1.3). Catalysed by propionyl-CoA carboxylase beta subunit: DIU38_020130.
(2) (S)-Methylmalonyl-CoA => (R)-Methylmalonyl-CoA. (R)-Methylmalonyl-CoA <=> (S)-Methylmalonyl-CoA (R02765, EC 5.1.99.1). Catalysed by methylmalonyl-CoA/ethylmalonyl-CoA epimerase: mce (DIU38_013290).
(3) (R)-Methylmalonyl-CoA <=> Succinyl-CoA (R00833, EC 5.4.99.2). Catalysed by methylmalonyl-CoA mutase, N-terminal domain: DIU38_032855; methylmalonyl-CoA mutase, C-terminal domain: DIU38_028265.

Further reactions
Acetyl-CoA => Acetoacetyl-CoA. 2 Acetyl-CoA <=> CoA + Acetoacetyl-CoA (R00238, EC 2.3.1.9). Catalysed by acetyl-CoA C-acetyltransferase: DIU38_005490.
(2S)-Ethylmalonyl-CoA <=> (2R)-Ethylmalonyl-CoA (R09979, EC 5.1.99.1). Catalysed by methylmalonyl-CoA/ethylmalonyl-CoA epimerase: mce.
2-Phosphoglycolate => Glycolate. 2-Phosphoglycolate + H2O <=> Glycolate + Orthophosphate (R01334, EC 3.1.3.18). Catalysed by phosphoglycolate phosphatase: DIU38_007150, DIU38_011370.
Glycine => L-Serine. 5,10-Methylenetetrahydrofolate + Glycine + H2O <=> Tetrahydrofolate + L-Serine (R00945, EC 2.1.2.1). Catalysed by glycine hydroxymethyltransferase: DIU38_021355.
Glycine => Ammonia. Glycine + Tetrahydrofolate + NAD+ <=> 5,10-Methylenetetrahydrofolate + Ammonia + CO2 + NADH + H+ (R01221, EC 1.4.1.27). Catalysed by glycine cleavage system P protein (glycine dehydrogenase): gcvP (DIU38_019920); dihydrolipoyl dehydrogenase: lpdA (DIU38_003685), lpdA (DIU38_030930); glycine cleavage system T protein (aminomethyltransferase): gcvT (DIU38_029710); glycine cleavage system H protein: gcvH (DIU38_008475), gcvH (DIU38_028330).
Acetyl-CoA + Oxaloacetate <=> Citrate. Citrate + CoA <=> Acetyl-CoA + H2O + Oxaloacetate (R00351, EC 2.3.3.1). Catalysed by citrate synthase: DIU38_014115.
Citrate <=> cis-Aconitate. Citrate <=> cis-Aconitate + H2O (R01325, EC 4.2.1.3). Catalysed by aconitate hydratase A / 2-methylisocitrate dehydratase: DIU38_021505.
cis-Aconitate <=> Isocitrate. Isocitrate <=> cis-Aconitate + H2O (R01900, EC 4.2.1.3). Catalysed by aconitate hydratase A / 2-methylisocitrate dehydratase: DIU38_021505.
L-Glutamate => L-Glutamine. ATP + L-Glutamate + Ammonia <=> ADP + Orthophosphate + L-Glutamine (R00253, EC 6.3.1.2). Catalysed by glutamine synthetase: DIU38_003715, DIU38_004795, DIU38_004805.
Hydroxypyruvate <=> 2-Hydroxy-3-oxopropanoate (R01394, EC 5.3.1.22). Catalysed by hydroxypyruvate isomerase: DIU38_005260, DIU38_013850.
Acetate => Acetyl-CoA. ATP + Acetate + CoA <=> AMP + Diphosphate + Acetyl-CoA (R00235, EC 6.2.1.1). Catalysed by acetyl-CoA synthetase: acs (DIU38_028250).
4-Hydroxy-2-oxoglutarate <=> Pyruvate + Glyoxylate (R00470, EC 4.1.3.42). Catalysed by 2-dehydro-3-deoxyphosphogluconate aldolase / (4S)-4-hydroxy-2-oxoglutarate aldolase: DIU38_010175.
N-Formylderivatives => Formate. 10-Formyltetrahydrofolate + H2O <=> Formate + Tetrahydrofolate (R00944, EC 3.5.1.10). Catalysed by formyltetrahydrofolate deformylase: purU (DIU38_002085).

Modules complete in this genome
Glycine cleavage system (M00621)
